Path2Models BMID000000141109: Biosynthesis of unsaturated fatty acids
Organism: Sulcia muelleri (strain DMIN)
1 reaction and 1 gene.
The model assigns no subsystems; reactions are grouped by the KEGG pathway of their KEGG reaction, so a group may be only a fragment of its pathway. Arrows are two-way because the pipeline did not curate directions.

1. R07762, EC 2.3.1.179, 2.3.1.199, 2.3.1.41
   CO(2) + 3-Oxostearoyl-[acp] + holo-[acyl-carrier protein] <=> carboxyacetyl-[acyl-carrier protein] + palmitoyl-[acyl-carrier protein]  (intracellular)
   Genes: DMIN_00140